Pathway: Base excision repair - Kingella kingae
KEGG pathway kki03410
Organism: Kingella kingae (Prokaryotes > Bacteria > Betaproteobacteria > Kingella)
Genes are placed on KEGG's reference pathway by orthology. The organism may not use every step.
Only part of this genome's gene assignments is listed here.
Class: Genetic Information Processing > Replication and repair

Base excision repair (BER) is the predominant DNA damage repair pathway for the processing of small base lesions, derived from oxidation and alkylation damages. BER is normally defined as DNA repair initiated by lesion-specific DNA glycosylases and completed by either of the two sub-pathways: short-patch BER where only one nucleotide is replaced and long-patch BER where 2-13 nucleotides are replaced. Each sub-pathway of BER relies on the formation of protein complexes that assemble at the site of the DNA lesion and facilitate repair in a coordinated fashion. This process of complex formation appears to provide an increase in specificity and efficiency to the BER pathway, thereby facilitating the maintenance of genome integrity by preventing the accumulation of highly toxic repair intermediates.

## Genes
- xth (KKKWG1_0664): Exodeoxyribonuclease III [K01142; EC 3.1.11.2]
- KKKWG1_1190: Exodeoxyribonuclease III [K01142; EC 3.1.11.2]
- tag (KKKWG1_1559): DNA-3-methyladenine glycosylase 1 [K01246; EC 3.2.2.20]
- ligA (KKKWG1_1012): DNA ligase [K01972; EC 6.5.1.2]
- polA (KKKWG1_0306): fused DNA polymerase I 5'->3' exonuclease; 3'->5' polymerase; 3'->5' exonuclease [K02335; EC 2.7.7.7]
- mutY (KKKWG1_2240): A/G-specific adenine glycosylase [K03575; EC 3.2.2.31]
- ung (KKKWG1_1156): uracil-DNA-glycosylase [K03648; EC 3.2.2.27]
- recJ (KKKWG1_0070): single-stranded-DNA-specific exonuclease [K07462; EC 3.1.-.-]
- mutM (KKKWG1_2043): formamidopyrimidine/5-formyluracil/5-hydroxymethyluracil DNA glycosylase [K10563; EC 3.2.2.23, 4.2.99.18]
- nth (KKKWG1_0193): DNA glycosylase and apyrimidinic (AP) lyase (endonuclease III) [K10773; EC 3.2.2.-, 4.2.99.18]
- KKKWG1_2050: putative uracil-DNA glycosylase [K21929; EC 3.2.2.27]
